Organism: Onishia taeanensis. Proteins placed by automatic annotation (unreviewed entries).

Sub-pathway: dUMP from dCTP (dUTP route)
Step 1 of 2: dCTP deaminase (EC 3.5.4.13). Genes: dcd (SAMN05216571_103354, A0A1G7QNC6)
  dCTP + H2O + H(+) = dUTP + NH4(+) [RHEA:22680]
Step 2 of 2: dUTP diphosphatase (EC 3.6.1.23). Genes: dut (SAMN05216571_10220, A0A1G7NYK8)
  dUTP + H2O = dUMP + diphosphate + H(+) [RHEA:10248]

Pathway: dUMP biosynthesis (pyrimidine metabolism) in Onishia taeanensis.
